CMP-3-deoxy-D-manno-octulosonate biosynthesis in Commensalibacter papalotli (ex Servin-Garciduenas et al. 2014)

Class: Nucleotide-sugar biosynthesis. Proteins placed by automatic annotation (unreviewed entries).

Sub-pathway: CMP-3-deoxy-D-manno-octulosonate from 3-deoxy-D-manno-octulosonate and CTP
Step 1 of 1: 3-deoxy-manno-octulosonate cytidylyltransferase (EC 2.7.7.38). Genes: kdsB (COMX_03375, W7DN89)
  3-deoxy-alpha-D-manno-oct-2-ulosonate + CTP = CMP-3-deoxy-beta-D-manno-octulosonate + diphosphate [RHEA:23448]
